L-phenylalanine biosynthesis in Streptomyces roseochromogenus subsp. oscitans DS 12.976

Class: Amino-acid biosynthesis. Proteins placed by automatic annotation (unreviewed entries).

Sub-pathway: phenylpyruvate from prephenate
Step 1 of 1: prephenate dehydratase (EC 4.2.1.51). Genes: M878_22135 (V6KI75)
  prephenate + H(+) = 3-phenylpyruvate + CO2 + H2O [RHEA:21648]
